A KEGG organism pathway
Organism: Candidatus Hamiltonella defensa (Acyrthosiphon pisum) (Prokaryotes > Bacteria > Enterobacteria > Williamhamiltonella)
The steps and any description are KEGG's general ones. This genome's genes are matched to them by orthology.

Reactions
* Phosphoenolpyruvate <=> 3-Phosphonopyruvate (R00661, EC 5.4.2.9). Catalysed by phosphoenolpyruvate phosphomutase: HDEF_0203.
* 3-Phosphonopyruvate => Phosphonoacetaldehyde. 3-Phosphonopyruvate <=> Phosphonoacetaldehyde + CO2 (R04053, EC 4.1.1.82). Catalysed by phosphonopyruvate decarboxylase: HDEF_0202.
* 2-Aminoethylphosphonate => Phosphonoacetaldehyde. 2-Aminoethylphosphonate + Pyruvate <=> Phosphonoacetaldehyde + L-Alanine (R04152, EC 2.6.1.37). Catalysed by 2-aminoethylphosphonate-pyruvate transaminase: HDEF_0201.

The pathway described above: Phosphonate and phosphinate metabolism - Candidatus Hamiltonella defensa (Acyrthosiphon pisum)
KEGG pathway hde00440
Class: Metabolism > Metabolism of other amino acids
